CTP biosynthesis via salvage pathway in Armatimonas rosea

Class: Pyrimidine metabolism. Proteins placed by automatic annotation (unreviewed entries).

Sub-pathway: CTP from cytidine
Step 1 of 3: uridine/cytidine kinase (EC 2.7.1.48). Genes: HNQ39_005050 (A0A7W9SUT2)
  cytidine + ATP = CMP + ADP + H(+) [RHEA:24674]
  uridine + ATP = UMP + ADP + H(+) [RHEA:16825]
